Pathway: Sulfur relay system - Moritella viscosa
KEGG pathway mvs04122
Organism: Moritella viscosa (Prokaryotes > Bacteria > other Gammaproteobacteria > Moritella)
Projected from a reference pathway through KEGG orthologs, so not all of it need apply to this organism.
Class: Genetic Information Processing > Folding, sorting and degradation

Ubiquitin and ubiquitin-like proteins (Ubls) are signalling messengers that control many cellular functions, such as cell proliferation, apoptosis, and DNA repair. It is suggested that Ub-protein modification evolved from prokaryotic sulfurtransfer systems. Molybdenum cofactor (Moco) and thiamin are sulfur-containing cofactors whose biosynthesis includes a key sulfur transfer step that uses unique sulfur carrier proteins, MoaD and ThiS. Ubiquitin, MoaD, and ThiS are all structurally related proteins whose C-termini are activated through adenylation by homologous E1-like enzymes. s2T biosynthesis may share similar chemistry with Moco and thiamin synthesis. In Saccharomyces cerevisiae, Urm1 and Uba4 function as part of a ubl protein conjugation system, though they have sequence homology to bacterial sulfur-transfer enzymes and the ability to function in sulfur transfer.

[Interactions and regulation (reference wiring, genes placed by orthology)]
iscS activates tusA/MVIS_3541 [tusA].
tusA/MVIS_3541 [tusA] activates tusD.
tusD activates tusC and tusE.
tusE activates trmU by binding.
moaD binds thiF/moeB.
moaD activates moaE.
iscS activates thiF/moeB.
tusB activates tusC.
iscS activates thiI.

[Genes]
iscS (MVIS_0688): cysteine desulfurase [K04487; EC 2.8.1.7]
MVIS_3541: SirA family protein [K04085; EC 2.8.1.-]
tusA (MVIS_4418): sulfurtransferase TusA [K04085; EC 2.8.1.-]
tusB (MVIS_0253): protein TusB [K07237]
tusC (MVIS_0252): protein TusC [K07236]
tusD (MVIS_0251): sulfurtransferase TusD [K07235; EC 2.8.1.-]
tusE (MVIS_3366): sulfurtransferase tusE [K11179; EC 2.8.1.-]
trmU (MVIS_3273): tRNA (5-methylaminomethyl-2-thiouridylate)-methyltransferase [K00566; EC 2.8.1.13]
moaE (MVIS_2047): molybdopterin synthase catalytic subunit [K03635; EC 2.8.1.12]
moaA (MVIS_2036): molybdenum cofactor biosynthesis protein A [K03639; EC 4.1.99.22]
moaD (MVIS_2046): molybdopterin synthase sulfur carrier subunit [K03636]
thiF (MVIS_0223): thiamine biosynthesis adenylyltransferase ThiF [K21029; EC 2.7.7.80]
moeB (MVIS_1600): molybdopterin biosynthesis protein MoeB [K21029; EC 2.7.7.80]
moaC (MVIS_2045): molybdenum cofactor biosynthesis protein C [K03637; EC 4.6.1.17]
mog (MVIS_2348): molybdopterin adenylyltransferase [K03831; EC 2.7.7.75]
moaB (MVIS_2044): molybdenum cofactor biosynthesis protein B [K03638; EC 2.7.7.75]
thiI (MVIS_0592): thiamine biosynthesis protein ThiI [K03151; EC 2.8.1.4]
thiS (MVIS_0224): thiamine biosynthesis protein ThiS [K03154]
